Lachancea_fermentati (Yeast-Species-GEMs, models): Meiosis - yeast
Organism: Lachancea fermentati
5 reactions and 9 genes.

1. adenylate cyclase, EC 4.6.1.1
   ATP => 3',5'-cyclic AMP + diphosphate  (cytoplasm)
   Genes: A0A1G4M7A5_LACFM

2. D-fructose transport
   D-fructose [extracellular] + H+ [extracellular] => D-fructose [cytoplasm] + H+ [cytoplasm]
   Genes: A0A1G4MC24_LACFM or A0A1G4MC24_LACFM or Lachancea_fermentati@Seq_2144 or Lachancea_fermentati@Seq_470 or A0A1G4MC24_LACFM or A0A1G4MBI6_LACFM

3. D-galactose transport
   D-galactose [extracellular] + H+ [extracellular] => D-galactose [cytoplasm] + H+ [cytoplasm]
   Genes: A0A1G4MJH5_LACFM or A0A1G4MC24_LACFM or A0A1G4MC24_LACFM or Lachancea_fermentati@Seq_2144 or Lachancea_fermentati@Seq_470 or A0A1G4MC24_LACFM or A0A1G4MBI6_LACFM

4. D-mannose transport
   D-mannose [extracellular] + H+ [extracellular] => D-mannose [cytoplasm] + H+ [cytoplasm]
   Genes: A0A1G4MC24_LACFM or A0A1G4MC24_LACFM or Lachancea_fermentati@Seq_2144 or Lachancea_fermentati@Seq_470 or A0A1G4MC24_LACFM or A0A1G4MBI6_LACFM

5. glucose transport
   D-glucose [extracellular] => D-glucose [cytoplasm]
   Genes: A0A1G4MJH5_LACFM or A0A1G4MC24_LACFM or A0A1G4MC24_LACFM or Lachancea_fermentati@Seq_2144 or A0A1G4M9Y0_LACFM or A0A1G4MGH3_LACFM or A0A1G4MF12_LACFM or Lachancea_fermentati@Seq_470 or A0A1G4MC24_LACFM or A0A1G4MBI6_LACFM